# Cell wall organisation > hemicellulose > xylan > modification and degradation > O-acetyltransferase (RWA)

Organism: Asparagus officinalis
Source: MapMan bin assignment (PLAZA 5.0)

Genes assigned to this bin (4):
- evm.TU.AsparagusV1_01.3295.V1.1
- evm.TU.AsparagusV1_02.2208.V1.1
- evm.TU.AsparagusV1_05.203.V1.1
- evm.TU.AsparagusV1_05.810.V1.1

Identifier: 21.2.2.2.1
Parent bin: Cell wall organisation > hemicellulose > xylan > modification and degradation
